DTTP biosynthesis in Aliidiomarina sanyensis

Class: Pyrimidine metabolism. Proteins placed by automatic annotation (unreviewed entries).

Member: thymidylate synthase (EC 2.1.1.45). Genes: thyA (CWE11_06860, A0A432WIC1)
  dUMP + (6R)-5,10-methylene-5,6,7,8-tetrahydrofolate = 7,8-dihydrofolate + dTMP [RHEA:12104]
